# Solute transport > carrier-mediated transport > MOP superfamily > MATE family

Organism: Musa acuminata
Source: MapMan bin assignment (PLAZA 5.0)

Solute transport > carrier-mediated transport > MOP superfamily > MATE family > metabolite transporter (DTX) (48):
Ma01_g09520, Ma02_g05510, Ma02_g11730, Ma02_g15680, Ma02_g15850, Ma03_g14200, Ma03_g16120, Ma03_g22180, Ma03_g25340, Ma03_g30310, Ma03_g31000, Ma04_g03840, Ma04_g05090, Ma04_g06950, Ma04_g19830, Ma04_g26330, Ma04_g29500, Ma04_g30230, Ma04_g34400, Ma05_g01790, Ma05_g08650, Ma05_g22530, Ma05_g30290, Ma06_g02060, Ma06_g05750,
Ma06_g16370, Ma06_g20080, Ma06_g26270, Ma07_g04600, Ma07_g11550, Ma07_g12640, Ma07_g23140, Ma07_g24690, Ma08_g02890, Ma08_g05030, Ma08_g11700, Ma08_g14470, Ma08_g17580, Ma08_g27180, Ma09_g11230, Ma09_g26930, Ma10_g14140, Ma10_g24830, Ma10_g25310, Ma11_g03110, Ma11_g08610, Ma11_g12020, Ma11_g15920

Solute transport > carrier-mediated transport > MOP superfamily > MATE family > metabolite transporter (EDS5) (1):
Ma01_g09630

Solute transport > carrier-mediated transport > MOP superfamily > MATE family > metal-citrate complex transporter (FRD) (5):
Ma08_g31780, Ma11_g18130, Ma07_g18690, Ma04_g06950, Ma03_g31000

Identifier: 24.2.4.1
Parent bin: Solute transport > carrier-mediated transport > MOP superfamily
Child terms with annotated genes: Solute transport > carrier-mediated transport > MOP superfamily > MATE family > metabolite transporter (DTX) (48); Solute transport > carrier-mediated transport > MOP superfamily > MATE family > metabolite transporter (EDS5) (1); Solute transport > carrier-mediated transport > MOP superfamily > MATE family > metal-citrate complex transporter (FRD) (5)
